Jasmonic acid signaling

Organism: Amborella trichopoda
Source: Plant Reactome R-ATR-6787011

Inferred computationally, by protein orthology, from the curated rice pathway; names of forms and residue numbers follow that pathway's proteins.

Part of: Hormone signaling, transport, and metabolism

Steps (the source gives no order; links and order are inferred where one step's product is used by another):

1. Nuclear uptake of JAZ
Reaction: JAZ1 [cytosol] -> JAZ1 [nucleoplasm]
Leads to: step 2, step 8

2. JAZ binds MYC like
Reaction: JAZ1 + MYC like -> JAZ/MYC complex
Takes place in: nucleoplasm
Where:
  MYC like = any of Homologues of MYC like (OS01G0235700), LOC18429253
  Homologues of MYC like (OS01G0235700) = any of LOC18442332, LOC18427795
  JAZ/MYC complex = complex of JAZ1, MYC like
Leads to: step 3, step 7

3. JAZ/MYC binds NINJA
Reaction: JAZ/MYC complex + NINJA -> JAZ/MYC/NINJA complex
Takes place in: nucleoplasm
Where:
  JAZ/MYC/NINJA complex = complex of JAZ/MYC complex, NINJA
Leads to: step 4

4. JAZ/MYC/NINJA binds TPL
Reaction: JAZ/MYC/NINJA complex + TPL/TPR -> JAZ/MYC/NINJA/TPL complex
Takes place in: nucleoplasm
Where:
  TPL/TPR = any of LOC18431325, LOC18443884
  JAZ/MYC/NINJA/TPL complex = complex of JAZ/MYC/NINJA complex, TPL/TPR
Leads to: step 5

5. JAZ/MYC/NINJA/TPL binds HDA19
Reaction: JAZ/MYC/NINJA/TPL complex + HDA19 like -> JAZ/MYC/NINJA/TPL - HDA19
Takes place in: nucleoplasm
Where:
  HDA19 like = any of HD1, HDA6
  JAZ/MYC/NINJA/TPL - HDA19 = complex of JAZ/MYC/NINJA/TPL complex, HDA19 like
Leads to: step 6

6. MYC induced transcription of JA induced genes
Reaction: MYC like -> MYC induced transcription
Takes place in: nucleoplasm
Inhibitors (-): JAZ/MYC/NINJA/TPL - HDA19

7. Transcription of OsOPR
Reaction: OsOPR (12-oxophytodienoate reductase) -> Transcription of OsOPR
Takes place in: nucleoplasm
Positive regulators: MYC like
Inhibitors (-): JAZ/MYC complex
Where:
  OsOPR (12-oxophytodienoate reductase) = any of AMTR_s00071p00195460, OPR3

8. SLR1 (Os03g0707600) [cytosol] Transcription repression by SLR1 [nucleoplasm]
Reaction: LOC18422344 [cytosol] -> Transcription repression by SLR1 [nucleoplasm]
Inhibitors (-): JAZ1 [nucleoplasm]

9. Jasmonate conjugation
Reaction: (-)-jasmonate + ATP + L-Ile -> Jasmonyl-isoleucine + AMP + PPi
Takes place in: cytosol
Enzyme or catalyst: JAR1, ligase activity, forming carbon-nitrogen bonds (EC 6.3)
Where:
  L-Ile = L-isoleucine zwitterion
  Jasmonyl-isoleucine = (-)-Jasmonoyl-L-isoleucine
Leads to: step 10

10. COI1 binds JA-Ile conjugate
Reaction: COI1 [cytosol] + Jasmonyl-isoleucine [cytosol] -> COI1 bound to JA-Ile [cytoplasm]
Where:
  COI1 bound to JA-Ile = complex of jasmonoyl-isoleucine, COI1
  jasmonoyl-isoleucine = (-)-Jasmonoyl-L-isoleucine
Leads to: step 11

11. Ubiquitination and proteosomal degradation of JAZ
Inputs: JAZ1
Takes place in: cytosol
Positive regulators: COI1 bound to JA-Ile [cytoplasm]

12. EIN3/EILI [cytosol] EIN3/EIL1 induced transcription [nucleoplasm]
Reaction: LOC18439861 [cytosol] -> EIN3/EIL1 induced transcription [nucleoplasm]

Members (15): AMTR_s00071p00195460, COI1, HD1, HDA6, JAR1, JAZ1, LOC18422344, LOC18427795, LOC18429253, LOC18431325, LOC18439861, LOC18442332, LOC18443884, NINJA, OPR3